Chromatin organisation > post-translational histone modification > PRC1 bifunctional histone ubiquitination and methylation reader complex > associated factors > regulatory protein (VAL)
Arabidopsis thaliana, MapMan bin assignment (MapMan store resource 532)

Identifier: 12.3.4.2.3
Parent bin: Chromatin organisation > post-translational histone modification > PRC1 bifunctional histone ubiquitination and methylation reader complex > associated factors

Genes assigned to this bin (3):
- VAL3 (VP1/ABI3-like 3)
- HSL1
- HSI2 (B3 domain-containing transcription repressor VAL1)
